DTDP-L-rhamnose biosynthesis in Roseospira navarrensis

Class: Carbohydrate biosynthesis. Proteins placed by automatic annotation (unreviewed entries).

Member: dTDP-4-dehydrorhamnose 3,5-epimerase (EC 5.1.3.13). Genes: rfbC (GHC57_14590, A0A7X2D5J5)
  dTDP-4-dehydro-6-deoxy-alpha-D-glucose = dTDP-4-dehydro-beta-L-rhamnose [RHEA:16969]
Member: dTDP-4-dehydrorhamnose reductase (EC 1.1.1.133). Genes: rfbD (GHC57_14580, A0A7X1ZFY1)
  dTDP-beta-L-rhamnose + NADP(+) = dTDP-4-dehydro-beta-L-rhamnose + NADPH + H(+) [RHEA:21796]
